Ubiquinone biosynthesis in Methylophilales bacterium MBRS-H7

Class: Cofactor biosynthesis. Proteins placed by automatic annotation (unreviewed entries).

Member: 2-methoxy-6-polyprenyl-1,4-benzoquinol methylase (EC 2.1.1.201); demethylmenaquinone methyltransferase (EC 2.1.1.163). Genes: ubiE (VI33_05380, A0A0H4J018)
  a 2-methoxy-6-(all-trans-polyprenyl)benzene-1,4-diol + S-adenosyl-L-methionine = a 5-methoxy-2-methyl-3-(all-trans-polyprenyl)benzene-1,4-diol + S-adenosyl-L-homocysteine + H(+) [RHEA:28286]
  a 2-demethylmenaquinol + S-adenosyl-L-methionine = a menaquinol + S-adenosyl-L-homocysteine + H(+) [RHEA:42640]
Member: 3-demethylubiquinol 3-O-methyltransferase (EC 2.1.1.64); 2-polyprenyl-6-hydroxyphenol methylase (EC 2.1.1.222). Genes: ubiG (VI33_06685, A0A0H4J2V7)
  a 3-demethylubiquinol + S-adenosyl-L-methionine = a ubiquinol + S-adenosyl-L-homocysteine + H(+) [RHEA:44380]
  a 3-(all-trans-polyprenyl)benzene-1,2-diol + S-adenosyl-L-methionine = a 2-methoxy-6-(all-trans-polyprenyl)phenol + S-adenosyl-L-homocysteine + H(+) [RHEA:31411]
Member: 3-demethoxyubiquinol 3-hydroxylase (EC 1.14.99.60). Genes: coq7 (VI33_02085, A0A0H4J0G4)
  a 5-methoxy-2-methyl-3-(all-trans-polyprenyl)benzene-1,4-diol + AH2 + O2 = a 3-demethylubiquinol + A + H2O [RHEA:50908]
Other members. Genes: VI33_01660 (A0A0H4IWZ2), ubiK (VI33_03965, A0A0H4IY23), VI33_05370 (A0A0H4JC95)
